# Methane metabolism - Rhizobium rhizogenes K84
KEGG pathway ara00680
Organism: Rhizobium rhizogenes K84 (Prokaryotes > Bacteria > Alphaproteobacteria > Rhizobium)
Projected from a reference pathway through KEGG orthologs, so not all of it need apply to this organism.
Class: Metabolism > Energy metabolism

Methane is metabolized principally by methanotrophs and methanogens in the global carbon cycle. Methanotrophs consume methane as the only source of carbon, while methanogens produce methane as a metabolic byproduct. Methylotrophs, which are microorganisms that can obtain energy for growth by oxidizing one-carbon compounds, such as methanol and methane, are situated between methanotrophs and methanogens. Methanogens can obtain energy for growth by converting a limited number of substrates to methane under anaerobic conditions. Three types of methanogenic pathways are known: CO2 to methane, methanol to methane, and acetate to methane. Methanogens use 2-mercaptoethanesulfonate (CoM; coenzyme M) as the terminal methyl carrier in methanogenesis and have four enzymes for CoM biosynthesis. Coenzyme B-Coenzyme M heterodisulfide reductase (Hdr), requiring for the final reaction steps of methanogenic pathway, is divided into two types: cytoplasmic HdrABC in most methanogens and membrane-bound HdrED in Methanosarcina species. In methanotrophs and methyltrophs methane is oxidized to form formaldehyde, which is at the diverging point for further oxidation to CO2 for energy source and assimilation for biosynthesis. There are three pathways that convert formaldehyde to C2 or C3 compounds: serine pathway, ribulose monophosphate pathway, and xylulose monophosphate pathway. The first two pathways are found in prokaryotes and the third is found in yeast. As a special case of methylotrophs, various amines can be used as carbon sources in trimethylamine metabolism.

Reactions
- Glycine => L-Serine. 5,10-Methylenetetrahydrofolate + Glycine + H2O <=> Tetrahydrofolate + L-Serine (R00945, EC 2.1.2.1). Catalysed by glycine hydroxymethyltransferase: glyA (Arad_1752).
- D-Glycerate => 2-Phospho-D-glycerate. D-Glycerate + ATP <=> 2-Phospho-D-glycerate + ADP (R08572, EC 2.7.1.165). Catalysed by glycerate 2-kinase: Arad_12372, ttuD (Arad_3582), ttuD (Arad_7659).
- 2-Phospho-D-glycerate <=> Phosphoenolpyruvate. 2-Phospho-D-glycerate <=> Phosphoenolpyruvate + H2O (R00658, EC 4.2.1.11). Catalysed by enolase 1/2/3: eno (Arad_2243).
- Oxaloacetate => (S)-Malate. (S)-Malate + NAD+ <=> Oxaloacetate + NADH + H+ (R00342, EC 1.1.1.37). Catalysed by malate dehydrogenase: mdh (Arad_4338).
- (2R)-3-Sulfolactate => 3-Sulfopyruvate. (2R)-3-Sulfolactate + NAD+ <=> 3-Sulfopyruvate + NADH + H+ (R07136, EC 1.1.1.37). Catalysed by malate dehydrogenase: mdh.
- Glycerone phosphate <=> D-Fructose 1,6-bisphosphate. D-Fructose 1,6-bisphosphate <=> Glycerone phosphate + D-Glyceraldehyde 3-phosphate (R01068, EC 4.1.2.13). Catalysed by fructose-bisphosphate aldolase, class I: fbaB (Arad_3734); fructose-bisphosphate aldolase, class II: Arad_7471; fructose-bisphosphate aldolase, class I: Arad_8983.
- L-Serine => 5,10-Methylenetetrahydromethanopterin. L-Serine + 5,6,7,8-Tetrahydromethanopterin <=> 5,10-Methylenetetrahydromethanopterin + Glycine + H2O (R09099, EC 2.1.2.1). Catalysed by glycine hydroxymethyltransferase: glyA.
- Formate => CO2. Formate + NAD+ <=> H+ + CO2 + NADH (R00519, EC 1.17.1.9). Catalysed by formate dehydrogenase major subunit: fdhA (Arad_4285); formate dehydrogenase iron-sulfur subunit: fdsB (Arad_4286); formate dehydrogenase subunit delta: fdsD (Arad_4282); formate dehydrogenase subunit gamma: fdsG (Arad_4287).
- Formaldehyde => Formate. Formaldehyde + NAD+ + H2O <=> Formate + NADH + H+ (R00604, EC 1.2.1.46). Catalysed by glutathione-independent formaldehyde dehydrogenase: Arad_8050.
- S-(Hydroxymethyl)glutathione => S-Formylglutathione. S-(Hydroxymethyl)glutathione + NAD+ <=> S-Formylglutathione + NADH + H+ (R06983, EC 1.1.1.284). Catalysed by S-(hydroxymethyl)glutathione dehydrogenase / alcohol dehydrogenase: Arad_2510.
- S-Formylglutathione => Formate. S-Formylglutathione + H2O <=> Formate + Glutathione (R00527, EC 3.1.2.12). Catalysed by S-formylglutathione hydrolase: fghA (Arad_2513).
- Methylamine => N-Methyl-L-glutamate. Methylamine + L-Glutamate <=> Ammonia + N-Methyl-L-glutamate (R01586, EC 2.1.1.21). Catalysed by methylamine---glutamate N-methyltransferase subunit A: glxB (Arad_8362); methylamine---glutamate N-methyltransferase subunit B: glxC (Arad_8364); methylamine---glutamate N-methyltransferase subunit C: glxD (Arad_8365).
- Trimethylamine => Trimethylamine N-oxide. Trimethylamine + NADPH + H+ + Oxygen <=> Trimethylamine N-oxide + NADP+ + H2O (R05623, EC 1.14.13.148). Catalysed by trimethylamine monooxygenase: Arad_8377.

Modules complete in this genome
- Serine biosynthesis, glycerate-3P => serine (M00020)
